D-glycero-D-manno-heptose 7-phosphate biosynthesis in Vibrio casei

Class: Carbohydrate biosynthesis. Proteins placed by automatic annotation (unreviewed entries).

Sub-pathway: D-glycero-alpha-D-manno-heptose 7-phosphate and D-glycero-beta-D-manno-heptose 7-phosphate from sedoheptulose 7-phosphate
Step 1 of 1: D-sedoheptulose-7-phosphate isomerase (EC 5.3.1.28). Genes: gmhA (CIK83_03820, A0A368LMR3), gmhA (CIK83_01995, A0A368LQ69)
  2 D-sedoheptulose 7-phosphate = D-glycero-alpha-D-manno-heptose 7-phosphate + D-glycero-beta-D-manno-heptose 7-phosphate [RHEA:27489]
